Pathway: Biotin metabolism - Campylobacter hepaticus
KEGG pathway chw00780
Organism: Campylobacter hepaticus (Prokaryotes > Bacteria > Campylobacterota > Campylobacter)
Projected from a reference pathway through KEGG orthologs, so not all of it need apply to this organism.
Class: Metabolism > Metabolism of cofactors and vitamins

Biotin (vitamin H or vitamin B7) is the essential cofactor of biotin-dependent carboxylases, such as pyruvate carboxylase and acetyl-CoA carboxylase. Mammals cannot synthesize biotin, while in bacteria, fungi, and plants it is synthesized from pimelate thioester through different pathways. In E. coli and many organisms, pimelate thioester is derived from malonyl-ACP. The pathway starts with the methylation to malonyl-ACP methyl ester, followed by the fatty acid chain elongation cycle to form pimeloyl-ACP methyl ester, which is then demethylated to form pimeloyl-ACP. Pimeloyl-ACP is converted to biotin through the final four steps in the biotin bicyclic ring assembly, which are conserved among biotin-producing organisms. In B. subtilis, biotin is derived from pimeloyl-ACP formed by oxidative cleavage of long-chain acyl-ACPs. Some bacteria synthesize biotin from pimeloyl-CoA derived from pimelate. Biotin is covalently attached to biotin-dependent carboxylase by biotin protein ligase, also known as holocarboxylase synthase in mammals, to form an active holocarboxylase. After degradation of the biotinylated carboxylase into biocytin, it is further degraded by biotinidase to release free biotin, which is recycled in holocarboxylase synthesis. Biotin is catabolized by beta-oxidation of the valeric acid side chain or oxidation of sulfur in the heterocyclic ring.

## Pimeloyl-ACP biosynthesis, BioC-BioH pathway, malonyl-ACP => pimeloyl-ACP (module M00572, complete in this genome)
Step 1: Malonyl-[acyl-carrier protein] => Malonyl-[acp] methyl ester. S-Adenosyl-L-methionine + Malonyl-[acyl-carrier protein] <=> S-Adenosyl-L-homocysteine + Malonyl-[acp] methyl ester (R09543, EC 2.1.1.197). Catalysed by malonyl-CoA O-methyltransferase: A2J15_007055.
Step 2: Malonyl-[acp] methyl ester => 3-Ketoglutaryl-[acp] methyl ester. Malonyl-[acp] methyl ester + Malonyl-[acyl-carrier protein] <=> 3-Ketoglutaryl-[acp] methyl ester + CO2 + Acyl-carrier protein (R10115, EC 2.3.1.179). Catalysed by 3-oxoacyl-[acyl-carrier-protein] synthase II: A2J15_000155.
Step 3: 3-Ketoglutaryl-[acp] methyl ester => 3-Hydroxyglutaryl-[acp] methyl ester. 3-Ketoglutaryl-[acp] methyl ester + NADPH + H+ <=> 3-Hydroxyglutaryl-[acp] methyl ester + NADP+ (R10116, EC 1.1.1.100). Catalysed by 3-oxoacyl-[acyl-carrier protein] reductase: fabG (A2J15_000140).
Step 4: 3-Hydroxyglutaryl-[acp] methyl ester => Enoylglutaryl-[acp] methyl ester. 3-Hydroxyglutaryl-[acp] methyl ester <=> Enoylglutaryl-[acp] methyl ester + H2O (R10117, EC 4.2.1.59). Catalysed by 3-hydroxyacyl-[acyl-carrier-protein] dehydratase: fabZ (A2J15_006945).
Step 5: Enoylglutaryl-[acp] methyl ester => Glutaryl-[acp] methyl ester. Enoylglutaryl-[acp] methyl ester + NADPH + H+ <=> Glutaryl-[acp] methyl ester + NADP+ (R10118, EC 1.3.1.10). Catalysed by enoyl-[acyl-carrier protein] reductase I: fabI (A2J15_004735).
Step 6: Glutaryl-[acp] methyl ester => 3-Ketopimeloyl-[acp] methyl ester. Glutaryl-[acp] methyl ester + Malonyl-[acyl-carrier protein] <=> 3-Ketopimeloyl-[acp] methyl ester + CO2 + Acyl-carrier protein (R10119, EC 2.3.1.179). Catalysed by 3-oxoacyl-[acyl-carrier-protein] synthase II: A2J15_000155.
Step 7: 3-Ketopimeloyl-[acp] methyl ester => 3-Hydroxypimeloyl-[acp] methyl ester. 3-Ketopimeloyl-[acp] methyl ester + NADPH + H+ <=> 3-Hydroxypimeloyl-[acp] methyl ester + NADP+ (R10120, EC 1.1.1.100). Catalysed by 3-oxoacyl-[acyl-carrier protein] reductase: fabG.
Step 8: 3-Hydroxypimeloyl-[acp] methyl ester => Enoylpimeloyl-[acp] methyl ester. 3-Hydroxypimeloyl-[acp] methyl ester <=> Enoylpimeloyl-[acp] methyl ester + H2O (R10121, EC 4.2.1.59). Catalysed by 3-hydroxyacyl-[acyl-carrier-protein] dehydratase: fabZ.
Step 9: Enoylpimeloyl-[acp] methyl ester => Pimeloyl-[acyl-carrier protein] methyl ester. Enoylpimeloyl-[acp] methyl ester + NADPH + H+ <=> Pimeloyl-[acyl-carrier protein] methyl ester + NADP+ (R10122, EC 1.3.1.10). Catalysed by enoyl-[acyl-carrier protein] reductase I: fabI.
Step 10: Pimeloyl-[acyl-carrier protein] methyl ester => Pimeloyl-[acyl-carrier protein]. Pimeloyl-[acyl-carrier protein] methyl ester + H2O <=> Pimeloyl-[acyl-carrier protein] + Methanol (R09725, EC 3.1.1.85). Catalysed by pimeloyl-[acyl-carrier protein] methyl ester esterase: A2J15_007060.

## Biotin biosynthesis, pimeloyl-ACP/CoA => biotin (module M00123, complete in this genome)
Step 1: Pimeloyl-[acyl-carrier protein] => 8-Amino-7-oxononanoate. Pimeloyl-[acyl-carrier protein] + L-Alanine <=> 8-Amino-7-oxononanoate + Acyl-carrier protein + CO2 (R10124, EC 2.3.1.47). Catalysed by 8-amino-7-oxononanoate synthase: A2J15_007065.
Step 2: New starting compound: Pimeloyl-CoA => 8-Amino-7-oxononanoate. Pimeloyl-CoA + L-Alanine <=> 8-Amino-7-oxononanoate + CoA + CO2 (R03210, EC 2.3.1.47). Catalysed by 8-amino-7-oxononanoate synthase: A2J15_007065.
Step 3: 8-Amino-7-oxononanoate => 7,8-Diaminononanoate. S-Adenosyl-L-methionine + 8-Amino-7-oxononanoate <=> S-Adenosyl-4-methylthio-2-oxobutanoate + 7,8-Diaminononanoate (R03231, EC 2.6.1.62). Catalysed by adenosylmethionine---8-amino-7-oxononanoate aminotransferase: A2J15_007070.
Step 4: 7,8-Diaminononanoate => Dethiobiotin. ATP + 7,8-Diaminononanoate + CO2 <=> ADP + Orthophosphate + Dethiobiotin (R03182, EC 6.3.3.3). Catalysed by dethiobiotin synthetase: A2J15_007075.
Step 5: Dethiobiotin => Biotin. Dethiobiotin + Sulfur donor + 2 S-Adenosyl-L-methionine + 2 e- + 2 H+ <=> Biotin + 2 L-Methionine + 2 5'-Deoxyadenosine (R01078, EC 2.8.1.6). Catalysed by biotin synthase: A2J15_005110.

## Further reactions
* 8-Amino-7-(carboxyamino)nonanoate => Dethiobiotin. 8-Amino-7-(carboxyamino)nonanoate + ATP <=> Dethiobiotin + ADP + Orthophosphate (R12934, EC 6.3.3.3). Catalysed by dethiobiotin synthetase: A2J15_007075.
* Biotin => Biotinyl-5'-AMP. ATP + Biotin <=> Diphosphate + Biotinyl-5'-AMP (R01074, EC 6.3.4.15). Catalysed by BirA family transcriptional regulator, biotin operon repressor / biotin---[acetyl-CoA-carboxylase] ligase: A2J15_005570.
* Biotinyl-5'-AMP => Holo-[carboxylase]. Biotinyl-5'-AMP + Apo-[carboxylase] <=> AMP + Holo-[carboxylase] (R05145, EC 6.3.4.15). Catalysed by BirA family transcriptional regulator, biotin operon repressor / biotin---[acetyl-CoA-carboxylase] ligase: A2J15_005570.

## Compounds on the reference map, across all species
L-Lysine; Urea; Biotin; 7,8-Diaminononanoate; Pimeloyl-CoA; 8-Amino-7-oxononanoate; Malonyl-[acyl-carrier protein]; Biotinyl-CoA; Dethiobiotin; Pimelate; Biocytin; Biotinyl-5'-AMP; Holo-[carboxylase]; Malonyl-[acp] methyl ester; Pimeloyl-[acyl-carrier protein]; Pimeloyl-[acyl-carrier protein] methyl ester; 3-Ketoglutaryl-[acp] methyl ester; 3-Hydroxyglutaryl-[acp] methyl ester; Enoylglutaryl-[acp] methyl ester; Glutaryl-[acp] methyl ester; 3-Ketopimeloyl-[acp] methyl ester; 3-Hydroxypimeloyl-[acp] methyl ester; Enoylpimeloyl-[acp] methyl ester; Bisnorbiotin; Tetranorbiotin; Biotin sulfoxide; Biotin sulfone; Long-chain acyl-[acyl-carrier protein]; 8-Amino-7-(carboxyamino)nonanoate

## Modules complete in this genome
* Biotin biosynthesis, pimeloyl-ACP/CoA => biotin (M00123)
* Pimeloyl-ACP biosynthesis, BioC-BioH pathway, malonyl-ACP => pimeloyl-ACP (M00572)

## Related pathways
* Fatty acid biosynthesis
